One subsystem of EMBL GEMs Mycobacterium chlorophenolicum DSM 43826, a genome-scale metabolic model of Mycobacterium chlorophenolicum DSM 43826: 3 reactions and 1 gene.
The model file names no subsystems; reactions are grouped by the subsystem or pathway that their identifiers have in BiGG, VMH, KEGG or MetaCyc, so a group may be only a fragment of its pathway.

reaction | equation | compartment | EC | gene rule | PMID
Galactose 1 phosphate uridylyltransferase | Alpha-D-Galactose 1-phosphate + H+ + UTP ⇌ Diphosphate + UDPgalactose | cytosol | 2.7.7.64 | WP_048474311.1 | -
Beta-glucuronidase (tryptophanyl) | H2O + Tryptophanyl-beta-D-glucuronide → D-Glucuronate + H+ + L-Tryptophan | cytosol | - | - | -
Glucuronosyltransferase (tryptophanyl) | L-Tryptophan + UDP-D-glucuronate ⇌ UDP + Tryptophanyl-beta-D-glucuronide | cytosol | - | - | -

Subsystem: Galactose metabolism